LPS O-antigen biosynthesis in Photobacterium swingsii

Class: Bacterial outer membrane biogenesis. Proteins placed by automatic annotation (unreviewed entries).

Member: dTDP-4-dehydrorhamnose reductase (EC 1.1.1.133). Genes: rfbD (C9I94_16960, A0A0J8VA11)
  dTDP-beta-L-rhamnose + NADP(+) = dTDP-4-dehydro-beta-L-rhamnose + NADPH + H(+) [RHEA:21796]
Member: UDP-N-acetylglucosamine--undecaprenyl-phosphate N-acetylglucosaminephosphotransferase (EC 2.7.8.33). Genes: wecA (C9I94_16905, A0A0J8VAV4)
  di-trans,octa-cis-undecaprenyl phosphate + UDP-N-acetyl-alpha-D-glucosamine = N-acetyl-alpha-D-glucosaminyl-di-trans,octa-cis-undecaprenyl diphosphate + UMP [RHEA:28090]
